Cysteine and methionine metabolism - Entomobacter blattae
KEGG pathway ebla00270
Organism: Entomobacter blattae (Prokaryotes > Bacteria > Alphaproteobacteria > Entomobacter)
Projected from a reference pathway through KEGG orthologs, so not all of it need apply to this organism.
Class: Metabolism > Amino acid metabolism

Cysteine biosynthesis, serine => cysteine (module M00021, complete in this genome):
1. L-Serine <=> O-Acetyl-L-serine. L-Serine + Acetyl-CoA <=> O-Acetyl-L-serine + CoA (R00586, EC 2.3.1.30). Catalysed by serine O-acetyltransferase: cysE (JGUZn3_09350).
2. O-Acetyl-L-serine + Hydrogen sulfide => L-Cysteine. O-Acetyl-L-serine + Hydrogen sulfide <=> L-Cysteine + Acetate (R00897, EC 2.5.1.47). Catalysed by cysteine synthase: cysK1 (JGUZn3_23050).

Methionine biosynthesis, aspartate => homoserine => methionine (module M00017, partly present):
1. L-Aspartate => 4-Phospho-L-aspartate. ATP + L-Aspartate <=> ADP + 4-Phospho-L-aspartate (R00480, EC 2.7.2.4). Catalysed by aspartate kinase: JGUZn3_19220.
2. 4-Phospho-L-aspartate => L-Aspartate 4-semialdehyde. L-Aspartate 4-semialdehyde + Orthophosphate + NADP+ <=> 4-Phospho-L-aspartate + NADPH + H+ (R02291, EC 1.2.1.11). Catalysed by aspartate-semialdehyde dehydrogenase: asd2 (JGUZn3_04320).
3. L-Aspartate 4-semialdehyde <=> L-Homoserine. L-Homoserine + NAD+ <=> L-Aspartate 4-semialdehyde + NADH + H+ (R01773, EC 1.1.1.3). Catalysed by homoserine dehydrogenase: hom (JGUZn3_20710). Alternatively: L-Homoserine + NADP+ <=> L-Aspartate 4-semialdehyde + NADPH + H+ (R01775, EC 1.1.1.3). Catalysed by homoserine dehydrogenase: hom.
4. L-Homoserine <=> O-Succinyl-L-homoserine. Succinyl-CoA + L-Homoserine <=> CoA + O-Succinyl-L-homoserine (R01777, EC 2.3.1.46). Catalysed by homoserine O-acetyltransferase/O-succinyltransferase: metXA (JGUZn3_15950).
5. O-Succinyl-L-homoserine => L-Cystathionine. Reaction R03260. No gene is listed for this step.
6. From the product of step 3: L-Homoserine => O-Phospho-L-homoserine. Reaction R01771. No gene is listed for this step.
7. O-Phospho-L-homoserine => L-Cystathionine. Reaction R13363. No gene is listed for this step.
8. L-Cystathionine => L-Homocysteine. L-Cystathionine + H2O <=> L-Homocysteine + Ammonia + Pyruvate (R01286, EC 4.4.1.13). Catalysed by cysteine-S-conjugate beta-lyase: metC (JGUZn3_15200).
9. L-Homocysteine => L-Methionine. 5-Methyltetrahydrofolate + L-Homocysteine <=> Tetrahydrofolate + L-Methionine (R00946, EC 2.1.1.13). Catalysed by 5-methyltetrahydrofolate--homocysteine methyltransferase: metH (JGUZn3_09690). Alternatively: 5-Methyltetrahydropteroyltri-L-glutamate + L-Homocysteine <=> Tetrahydropteroyltri-L-glutamate + L-Methionine (R04405, EC 2.1.1.14). Catalysed by 5-methyltetrahydropteroyltriglutamate--homocysteine methyltransferase: metE (JGUZn3_20390).

Methionine degradation (module M00035, partly present):
1. L-Methionine => S-Adenosyl-L-methionine. Orthophosphate + Diphosphate + S-Adenosyl-L-methionine <=> ATP + L-Methionine + H2O (R00177, EC 2.5.1.6). Catalysed by S-adenosylmethionine synthetase: metK (JGUZn3_05570).
2. S-Adenosyl-L-methionine => S-Adenosyl-L-homocysteine. S-Adenosyl-L-methionine + DNA cytosine <=> S-Adenosyl-L-homocysteine + 5-Methylcytosine in DNA (R04858, EC 2.1.1.37). Catalysed by DNA (cytosine-5)-methyltransferase 1: JGUZn3_19950, JGUZn3_20620.
3. S-Adenosyl-L-homocysteine => L-Homocysteine. S-Adenosyl-L-homocysteine + H2O <=> Adenosine + L-Homocysteine (R00192, EC 3.13.2.1). Catalysed by adenosylhomocysteinase: ahcY (JGUZn3_01920).
4. L-Serine + L-Homocysteine => L-Cystathionine. Reaction R01290. No gene is listed for this step.

Further reactions:
  S-Adenosyl-L-methionine => S-Adenosylmethioninamine. S-Adenosyl-L-methionine + H+ <=> S-Adenosylmethioninamine + CO2 (R00178, EC 4.1.1.50). Catalysed by S-adenosylmethionine decarboxylase: speH (JGUZn3_06280).
  S-Adenosylmethioninamine => 5'-Methylthioadenosine. S-Adenosylmethioninamine + Putrescine <=> 5'-Methylthioadenosine + Spermidine (R01920, EC 2.5.1.16). Catalysed by spermidine synthase: speE (JGUZn3_06290).
  5'-Methylthioadenosine => S-Methyl-5-thio-D-ribose 1-phosphate. 5'-Methylthioadenosine + Orthophosphate <=> Adenine + S-Methyl-5-thio-D-ribose 1-phosphate (R01402, EC 2.4.2.28). Catalysed by 5'-methylthioadenosine phosphorylase: mtnP (JGUZn3_13020); purine-nucleoside/S-methyl-5'-thioadenosine phosphorylase / adenosine deaminase: yfiH (JGUZn3_07090).
  L-Homoserine => O-Acetyl-L-homoserine. Acetyl-CoA + L-Homoserine <=> CoA + O-Acetyl-L-homoserine (R01776, EC 2.3.1.31). Catalysed by homoserine O-acetyltransferase/O-succinyltransferase: metXA.
  2-Oxobutanoate <=> (S)-2-Aminobutanoate. (S)-2-Aminobutanoate + 2-Oxoglutarate <=> 2-Oxobutanoate + L-Glutamate (R10991, EC 2.6.1.42). Catalysed by branched-chain amino acid aminotransferase: ilvE (JGUZn3_01770).
  (S)-2-Aminobutanoate => gamma-L-Glutamyl-L-2-aminobutyrate. ATP + L-Glutamate + (S)-2-Aminobutanoate <=> ADP + Orthophosphate + gamma-L-Glutamyl-L-2-aminobutyrate (R10993, EC 6.3.2.2). Catalysed by glutamate---cysteine ligase: egtA (JGUZn3_07920).
  O-Succinyl-L-homoserine => L-Homocysteine. O-Succinyl-L-homoserine + Hydrogen sulfide <=> L-Homocysteine + Succinate (R01288, EC 2.5.1.-). Catalysed by O-succinylhomoserine sulfhydrylase: metZ (JGUZn3_20060).
  L-Cysteine <=> Pyruvate. L-Cysteine + H2O <=> Hydrogen sulfide + Pyruvate + Ammonia (R00782, EC 4.4.1.13). Catalysed by cysteine-S-conjugate beta-lyase: metC.
  3-Sulfino-L-alanine => 3-Sulfinylpyruvate. 3-Sulfino-L-alanine + 2-Oxoglutarate <=> 3-Sulfinylpyruvate + L-Glutamate (R02619, EC 2.6.1.1). Catalysed by aspartate aminotransferase: JGUZn3_19460, JGUZn3_19470.
  L-Cysteine <=> Mercaptopyruvate. L-Cysteine + 2-Oxoglutarate <=> Mercaptopyruvate + Glutamate (R00896, EC 2.6.1.1). Catalysed by aspartate aminotransferase: JGUZn3_19460, JGUZn3_19470.
  L-Cysteate <=> 3-Sulfopyruvate. L-Cysteate + 2-Oxoglutarate <=> 3-Sulfopyruvate + L-Glutamate (R02433, EC 2.6.1.1). Catalysed by aspartate aminotransferase: JGUZn3_19460, JGUZn3_19470.
  L-Cystine => Thiocysteine. L-Cystine + H2O <=> Pyruvate + Ammonia + Thiocysteine (R02408, EC 4.4.1.13). Catalysed by cysteine-S-conjugate beta-lyase: metC.
  O-Phospho-L-serine <=> 3-Phosphonooxypyruvate. O-Phospho-L-serine + 2-Oxoglutarate <=> 3-Phosphonooxypyruvate + L-Glutamate (R04173, EC 2.6.1.52). Catalysed by phosphoserine aminotransferase: serC (JGUZn3_17860).
  3-Phosphonooxypyruvate <=> 3-Phospho-D-glycerate. 3-Phospho-D-glycerate + NAD+ <=> 3-Phosphonooxypyruvate + NADH + H+ (R01513, EC 1.1.1.95). Catalysed by D-3-phosphoglycerate dehydrogenase / 2-oxoglutarate reductase: serA (JGUZn3_15220).
  O-Phospho-L-serine => L-Cysteine. O-Phospho-L-serine + Hydrogen sulfide <=> L-Cysteine + Orthophosphate (R07274, EC 2.5.1.47). Catalysed by cysteine synthase: cysK1.
  L-Methionine S-oxide => L-Methionine. L-Methionine + Thioredoxin disulfide + H2O <=> L-Methionine S-oxide + Thioredoxin (R02025, EC 1.8.4.14). Catalysed by L-methionine (R)-S-oxide reductase: msrC (JGUZn3_01060).

Modules complete in this genome:
  Cysteine biosynthesis, serine => cysteine (M00021)
